Wybutosine-tRNA(Phe) biosynthesis in Pocillopora damicornis

Class: tRNA modification. Proteins placed by automatic annotation (unreviewed entries).

Member: tRNA 4-demethylwyosine synthase (AdoMet-dependent) (EC 4.1.3.44). Genes: pdam_00012924 (A0A3M6U0Z8)
  N(1)-methylguanosine(37) in tRNA(Phe) + pyruvate + S-adenosyl-L-methionine = 4-demethylwyosine(37) in tRNA(Phe) + 5'-deoxyadenosine + L-methionine + CO2 + H2O [RHEA:36347]
Member: tRNA(Phe) 7-[(3-amino-3-carboxypropyl)-4-demethylwyosine(37)-N(4)]-methyltransferase (EC 2.1.1.282). Genes: pdam_00010119 (A0A3M6V3M0)
  4-demethyl-7-[(3S)-3-amino-3-carboxypropyl]wyosine(37) in tRNA(Phe) + S-adenosyl-L-methionine = 7-[(3S)-3-amino-3-carboxypropyl]wyosine(37) in tRNA(Phe) + S-adenosyl-L-homocysteine + H(+) [RHEA:36635]
Member: tRNA(Phe) {7-[3-amino-3-(methoxycarbonyl)propyl]wyosine(37)-N}-methoxycarbonyltransferase (EC 2.3.1.231); tRNA(Phe) [7-(3-amino-3-carboxypropyl)wyosine(37)-O]-methyltransferase (EC 2.1.1.290). Genes: pdam_00004926 (A0A3M6TM53)
  7-[(3S)-(3-amino-3-methoxycarbonyl)propyl]wyosine(37) in tRNA(Phe) + S-adenosyl-L-methionine + CO2 = wybutosine(37) in tRNA(Phe) + S-adenosyl-L-homocysteine + 2 H(+) [RHEA:37119]
  7-[(3S)-3-amino-3-carboxypropyl]wyosine(37) in tRNA(Phe) + S-adenosyl-L-methionine = 7-[(3S)-(3-amino-3-methoxycarbonyl)propyl]wyosine(37) in tRNA(Phe) + S-adenosyl-L-homocysteine [RHEA:36903]
